One subsystem of EMBL GEMs Nocardiopsis flavescens CGMCC 4 5723, a genome-scale metabolic model of Nocardiopsis flavescens CGMCC 4 5723: 9 reactions and 14 genes.
The model file names no subsystems; reactions are grouped by the subsystem or pathway that their identifiers have in BiGG, VMH, KEGG or MetaCyc, so a group may be only a fragment of its pathway.

reaction | equation | compartment | EC | gene rule | PMID
Oxoglutarate dehydrogenase (dihydrolipoamide S-succinyltransferase) | CoA + S Succinyldihydrolipoamide -> Succinyl-CoA + Dihydrolipoamide | cytosol | 2.3.1.61 | WP_073381620.1 | -
Fumarase | Fumarate + H2O <-> L-Malate | cytosol | 4.2.1.2 | WP_073383376.1 or (WP_073383245.1 and WP_084737909.1) | -
Malate dehydrogenase | L-Malate + NAD+ <-> H+ + NADH + Oxaloacetate | cytosol | 1.1.1.37 | WP_073376131.1 or WP_073379932.1 | -
Citrate synthase | Acetyl-CoA + H2O + Oxaloacetate -> Citrate + CoA + H+ | cytosol | 2.3.3.3 | WP_073374546.1 or WP_073375436.1 or WP_073380790.1 | -
Aconitase | Citrate <-> Isocitrate | cytosol | 4.2.1.3 | WP_073379966.1 or WP_073380975.1 | -
Aconitase (half-reaction B, Isocitrate hydro-lyase) | Cis-Aconitate + H2O <-> Isocitrate | cytosol | 4.2.1.3 | WP_073379966.1 | -
Isocitrate dehydrogenase (NADP) | Isocitrate + NADP+ <-> 2-Oxoglutarate + CO2 + NADPH | cytosol | 1.1.1.42 | WP_073376906.1 | -
2 oxoglutarate decarboxylase | 2-Oxoglutarate + H+ -> CO2 + Succinic semialdehyde | cytosol | 4.1.1.71 | WP_073378366.1 or WP_073382957.1 | -
Aconitase (half-reaction A, Citrate hydro-lyase) | Citrate <-> Cis-Aconitate + H2O | cytosol | 4.2.1.3 | WP_073379966.1 | -

Subsystem: Citric Acid Cycle